Riboflavin biosynthesis in Aquicella siphonis

Class: Cofactor biosynthesis. Proteins placed by automatic annotation (unreviewed entries).

Sub-pathway: 2-hydroxy-3-oxobutyl phosphate from D-ribulose 5-phosphate
Step 1 of 1: 3,4-dihydroxy-2-butanone-4-phosphate synthase (EC 4.1.99.12); GTP cyclohydrolase II (EC 3.5.4.25). Genes: ribBA (AQUSIP_23610, A0A5E4PJ91)
  D-ribulose 5-phosphate = (2S)-2-hydroxy-3-oxobutyl phosphate + formate + H(+) [RHEA:18457]
  GTP + 4 H2O = 2,5-diamino-6-hydroxy-4-(5-phosphoribosylamino)-pyrimidine + formate + 2 phosphate + 3 H(+) [RHEA:23704]

Sub-pathway: 5-amino-6-(D-ribitylamino)uracil from GTP
Step 2 of 4: diaminohydroxyphosphoribosylaminopyrimidine deaminase (EC 3.5.4.26); 5-amino-6-(5-phosphoribosylamino)uracil reductase (EC 1.1.1.193). Genes: ribD (AQUSIP_23630, A0A5E4PLD0)
  2,5-diamino-6-hydroxy-4-(5-phosphoribosylamino)-pyrimidine + H2O + H(+) = 5-amino-6-(5-phospho-D-ribosylamino)uracil + NH4(+) [RHEA:21868]
  5-amino-6-(5-phospho-D-ribitylamino)uracil + NADP(+) = 5-amino-6-(5-phospho-D-ribosylamino)uracil + NADPH + H(+) [RHEA:17845]

Sub-pathway: riboflavin from 2-hydroxy-3-oxobutyl phosphate and 5-amino-6-(D-ribitylamino)uracil
Step 1 of 2: 6,7-dimethyl-8-ribityllumazine synthase (EC 2.5.1.78). Genes: ribH (AQUSIP_23600, A0A5E4PL32)
  (2S)-2-hydroxy-3-oxobutyl phosphate + 5-amino-6-(D-ribitylamino)uracil = 6,7-dimethyl-8-(1-D-ribityl)lumazine + phosphate + 2 H2O + H(+) [RHEA:26152]
